# Cagra.3392s0001 targets

Organism: Capsella grandiflora
Source: PlantRegMap
Method: promoter scan with the factor's binding motif, no further support

Genes with the motif in their promoter (289):
Cagra.0003s0037, Cagra.0003s0038, Cagra.0003s0039, Cagra.0007s0056, Cagra.0026s0011, Cagra.0026s0030, Cagra.0049s0001, Cagra.0056s0002, Cagra.0096s0019, Cagra.0104s0027, Cagra.0114s0047, Cagra.0114s0053, Cagra.0133s0054, Cagra.0158s0001, Cagra.0167s0001, Cagra.0173s0005, Cagra.0216s0021, Cagra.0216s0038, Cagra.0228s0017, Cagra.0228s0055, Cagra.0244s0014, Cagra.0248s0071, Cagra.0248s0097, Cagra.0248s0110, Cagra.0259s0013,
Cagra.0268s0006, Cagra.0277s0016, Cagra.0277s0021, Cagra.0278s0001, Cagra.0301s0027, Cagra.0301s0062, Cagra.0301s0063, Cagra.0380s0054, Cagra.0389s0001, Cagra.0389s0008, Cagra.0407s0001, Cagra.0430s0062, Cagra.0448s0008, Cagra.0509s0002, Cagra.0534s0049, Cagra.0534s0051, Cagra.0534s0052, Cagra.0542s0022, Cagra.0542s0055, Cagra.0551s0028, Cagra.0568s0016, Cagra.0568s0110, Cagra.0568s0147, Cagra.0594s0010, Cagra.0596s0003,
Cagra.0635s0022, Cagra.0635s0033, Cagra.0664s0064, Cagra.0664s0081, Cagra.0664s0085, Cagra.0684s0046, Cagra.0686s0080, Cagra.0690s0028, Cagra.0690s0031, Cagra.0698s0007, Cagra.0701s0029, Cagra.0716s0064, Cagra.0799s0099, Cagra.0808s0014, Cagra.0824s0110, Cagra.0824s0113, Cagra.0834s0026, Cagra.0860s0003, Cagra.0876s0013, Cagra.0882s0004, Cagra.0887s0006, Cagra.0891s0063, Cagra.0906s0002, Cagra.0917s0029, Cagra.0917s0030,
Cagra.0917s0042, Cagra.0926s0052, Cagra.0926s0114, Cagra.0946s0005, Cagra.0952s0004, Cagra.0952s0013, Cagra.0959s0006, Cagra.1004s0008, Cagra.1013s0007, Cagra.1013s0010, Cagra.10221s0023, Cagra.10304s0003, Cagra.10304s0025, Cagra.10427s0005, Cagra.1043s0023, Cagra.1085s0067, Cagra.1111s0016, Cagra.11163s0001, Cagra.1131s0004, Cagra.11472s0001, Cagra.1148s0018, Cagra.1150s0022, Cagra.1157s0001, Cagra.1157s0007, Cagra.1189s0036,
Cagra.1194s0026, Cagra.1194s0062, Cagra.1195s0019, Cagra.1195s0020, Cagra.1216s0006, Cagra.1226s0032, Cagra.1226s0054, Cagra.1249s0011, Cagra.1261s0003, Cagra.1268s0008, Cagra.1268s0015, Cagra.12977s0001, Cagra.1300s0006, Cagra.1317s0071, Cagra.1317s0082, Cagra.1361s0056, Cagra.1361s0066, Cagra.1365s0022, Cagra.1365s0087, Cagra.1372s0002, Cagra.1383s0085, Cagra.14108s0001, Cagra.1415s0001, Cagra.1429s0006, Cagra.1429s0008,
Cagra.15036s0055, Cagra.1504s0014, Cagra.1504s0030, Cagra.1508s0145, Cagra.1508s0150, Cagra.1517s0023, Cagra.15322s0003, Cagra.1535s0005, Cagra.1561s0003, Cagra.1561s0004, Cagra.1561s0037, Cagra.1595s0013, Cagra.16006s0001, Cagra.16070s0005, Cagra.16111s0010, Cagra.1632s0019, Cagra.1642s0057, Cagra.16459s0001, Cagra.1648s0003, Cagra.1655s0037, Cagra.1670s0017, Cagra.1671s0177, Cagra.1671s0258, Cagra.1671s0381, Cagra.1696s0050,
Cagra.1725s0101, Cagra.17308s0001, Cagra.1735s0006, Cagra.1742s0025, Cagra.1750s0004, Cagra.1757s0009, Cagra.1757s0010, Cagra.17863s0001, Cagra.1809s0001, Cagra.18121s0015, Cagra.1822s0077, Cagra.1822s0083, Cagra.1850s0040, Cagra.18962s0001, Cagra.1954s0019, Cagra.1960s0009, Cagra.1961s0029, Cagra.1968s0019, Cagra.1968s0020, Cagra.1968s0079, Cagra.19778s0002, Cagra.20277s0001, Cagra.2027s0008, Cagra.2104s0026, Cagra.2117s0002,
Cagra.2117s0060, Cagra.2124s0001, Cagra.2145s0007, Cagra.2192s0013, Cagra.2204s0005, Cagra.2231s0016, Cagra.2236s0007, Cagra.2238s0006, Cagra.2238s0100, Cagra.22481s0001, Cagra.22929s0002, Cagra.2315s0005, Cagra.2337s0005, Cagra.23439s0001, Cagra.2350s0008, Cagra.2350s0009, Cagra.2350s0060, Cagra.2350s0070, Cagra.2350s0080, Cagra.2374s0034, Cagra.23916s0001, Cagra.2471s0022, Cagra.2552s0016, Cagra.25977s0001, Cagra.2622s0020,
Cagra.2654s0001, Cagra.26809s0001, Cagra.2761s0003, Cagra.2761s0005, Cagra.2776s0021, Cagra.27856s0002, Cagra.2848s0081, Cagra.2864s0002, Cagra.2864s0004, Cagra.29052s0001, Cagra.2968s0015, Cagra.2991s0010, Cagra.2991s0022, Cagra.2991s0054, Cagra.2997s0003, Cagra.3001s0002, Cagra.3132s0015, Cagra.3132s0016, Cagra.3356s0032, Cagra.3356s0091, Cagra.3366s0010, Cagra.3373s0037, Cagra.3392s0001, Cagra.3427s0005, Cagra.3434s0007,
Cagra.3501s0054, Cagra.3517s0044, Cagra.3641s0017, Cagra.3675s0011, Cagra.3744s0005, Cagra.3782s0013, Cagra.3807s0008, Cagra.3807s0041, Cagra.3930s0007, Cagra.3981s0004, Cagra.4006s0017, Cagra.4082s0016, Cagra.4093s0028, Cagra.4138s0025, Cagra.4205s0009, Cagra.4222s0013, Cagra.4243s0011, Cagra.4243s0021, Cagra.4327s0010, Cagra.4348s0005, Cagra.4354s0005, Cagra.4395s0024, Cagra.4395s0029, Cagra.4395s0088, Cagra.4395s0156,
Cagra.4395s0167, Cagra.4396s0070, Cagra.4399s0020, Cagra.4553s0013, Cagra.4714s0002, Cagra.4909s0011, Cagra.4909s0053, Cagra.5017s0010, Cagra.5018s0002, Cagra.5118s0024, Cagra.5280s0001, Cagra.5323s0007, Cagra.5323s0008, Cagra.5414s0033, Cagra.5588s0005, Cagra.5588s0011, Cagra.5641s0021, Cagra.5647s0014, Cagra.5804s0001, Cagra.5950s0006, Cagra.5961s0001, Cagra.5961s0008, Cagra.6133s0021, Cagra.6181s0001, Cagra.6254s0025,
Cagra.6333s0010, Cagra.6400s0007, Cagra.6444s0001, Cagra.6594s0016, Cagra.6942s0004, Cagra.6952s0022, Cagra.7094s0006, Cagra.7862s0001, Cagra.7974s0005, Cagra.8005s0005, Cagra.8024s0004, Cagra.8839s0001, Cagra.8967s0014, Cagra.9801s0021
